L-tryptophan biosynthesis in Streptomyces pristinaespiralis ATCC 25486

Class: Amino-acid biosynthesis. Proteins placed by automatic annotation (unreviewed entries).

Sub-pathway: L-tryptophan from chorismate
Step 1 of 5: anthranilate synthase (EC 4.1.3.27). Genes: trpE (SSDG_07081, D6X910)
  chorismate + L-glutamine = anthranilate + pyruvate + L-glutamate + H(+) [RHEA:21732]
Step 2 of 5: anthranilate phosphoribosyltransferase (EC 2.4.2.18). Genes: trpD (SSDG_02879, B5HCR3)
  N-(5-phospho-beta-D-ribosyl)anthranilate + diphosphate = 5-phospho-alpha-D-ribose 1-diphosphate + anthranilate [RHEA:11768]
Step 3 of 5: phosphoribosylanthranilate isomerase (EC 5.3.1.24). Genes: trpF (SSDG_07524, D6X7Z0)
  N-(5-phospho-beta-D-ribosyl)anthranilate = 1-(2-carboxyphenylamino)-1-deoxy-D-ribulose 5-phosphate [RHEA:21540]
Step 3 of 5: phosphoribosylanthranilate isomerase (EC 5.3.1.24); 1-(5-phosphoribosyl)-5-[(5-phosphoribosylamino)methylideneamino]imidazole-4-carboxamide isomerase (EC 5.3.1.16). Genes: priA (SSDG_05314, B5HJH6)
  N-(5-phospho-beta-D-ribosyl)anthranilate = 1-(2-carboxyphenylamino)-1-deoxy-D-ribulose 5-phosphate [RHEA:21540]
  1-(5-phospho-beta-D-ribosyl)-5-[(5-phospho-beta-D-ribosylamino)methylideneamino]imidazole-4-carboxamide = 5-[(5-phospho-1-deoxy-D-ribulos-1-ylimino)methylamino]-1-(5-phospho-beta-D-ribosyl)imidazole-4-carboxamide [RHEA:15469]
Step 4 of 5: indole-3-glycerol-phosphate synthase (EC 4.1.1.48). Genes: SSDG_07552 (D6X8A0), trpC (SSDG_07085, D6X913)
  1-(2-carboxyphenylamino)-1-deoxy-D-ribulose 5-phosphate + H(+) = (1S,2R)-1-C-(indol-3-yl)glycerol 3-phosphate + CO2 + H2O [RHEA:23476]
Step 5 of 5: tryptophan synthase (EC 4.2.1.20). Genes: SSDG_07520 (D6X7Y6), trpB (SSDG_07086, D6X914), trpA (SSDG_07087, D6X915)
  (1S,2R)-1-C-(indol-3-yl)glycerol 3-phosphate + L-serine = D-glyceraldehyde 3-phosphate + L-tryptophan + H2O [RHEA:10532]
